Organism: Halomonas chromatireducens. Proteins placed by automatic annotation (unreviewed entries).

Other members. Genes: lspA (LOKO_00176, A0A120JVI3)

Pathway: lipoprotein biosynthesis (signal peptide cleavage) (protein modification) in Halomonas chromatireducens.
